One subsystem of Chlorella Ohadii GEM (fayazsoleymani/c_ohadii_GEM), a genome-scale metabolic model of Chlorella ohadii: 4 reactions and 4 genes.

1. phosphoribosylformylglycinamidine synthase;phosphoribosylformylglycinamidine synthetase;phosphoribosylformylglycinamide synthetase, EC 6.3.5.3
   N2-formyl-N1-(5-phospho-beta-D-ribosyl)glycinamide + H2O + ATP + L-glutamine -> 2-(formamido)-N1-(5-phospho-beta-D-ribosyl)acetamidine + phosphate + H+ + L-glutamate + ADP  (chloroplast)
   Genes: KAI7838801.1

2. phosphoribosylaminoimidazole synthetase;phosphoribosylformylglycinamidine cyclo-ligase;phosphoribosylformylglycinamide cyclo-ligase, EC 6.3.3.1
   2-(formamido)-N1-(5-phospho-beta-D-ribosyl)acetamidine + ATP -> 5-amino-1-(5-phospho-beta-D-ribosyl)imidazole + phosphate + H+ + ADP  (chloroplast)
   Genes: KAI7845499.1

3. phosphoribosylglycinamide ligase;phosphoribosylglycinamidine synthetase;phosphoribosylaminemdashglycine ligase, EC 6.3.4.13
   glycine + ATP + 5-phospho-beta-D-ribosylamine -> phosphate + H+ + ADP + N1-(5-phospho-beta-D-ribosyl)glycinamide  (chloroplast)
   Genes: KAI7846480.1

4. amidophosphoribosyltransferase;phosphoribosylpyrophosphate amidotransferase, EC 2.4.2.14
   L-glutamine + H2O + 5-phospho-alpha-D-ribose 1-diphosphate -> 5-phospho-beta-D-ribosylamine + L-glutamate + diphosphate  (mitochondrion)
   Genes: KAI7840781.1

Genes: KAI7845499.1, KAI7838801.1, KAI7846480.1, KAI7840781.1

Subsystem: 5-aminoimidazole ribonucleotide biosynthesis II